Organism: Phyllobacterium pellucidum. Proteins placed by automatic annotation (unreviewed entries).

Sub-pathway: 2-hydroxy-3-oxobutyl phosphate from D-ribulose 5-phosphate
Step 1 of 1: 3,4-dihydroxy-2-butanone-4-phosphate synthase (EC 4.1.99.12). Genes: ribB (HQ945_03605, A0A849VKM9)
  D-ribulose 5-phosphate = (2S)-2-hydroxy-3-oxobutyl phosphate + formate + H(+) [RHEA:18457]

Sub-pathway: 5-amino-6-(D-ribitylamino)uracil from GTP
Step 2 of 4: diaminohydroxyphosphoribosylaminopyrimidine deaminase (EC 3.5.4.26); 5-amino-6-(5-phosphoribosylamino)uracil reductase (EC 1.1.1.193). Genes: ribD (HQ945_01615, A0A849VM95)
  2,5-diamino-6-hydroxy-4-(5-phosphoribosylamino)-pyrimidine + H2O + H(+) = 5-amino-6-(5-phospho-D-ribosylamino)uracil + NH4(+) [RHEA:21868]
  5-amino-6-(5-phospho-D-ribitylamino)uracil + NADP(+) = 5-amino-6-(5-phospho-D-ribosylamino)uracil + NADPH + H(+) [RHEA:17845]

Sub-pathway: riboflavin from 2-hydroxy-3-oxobutyl phosphate and 5-amino-6-(D-ribitylamino)uracil
Step 1 of 2: 6,7-dimethyl-8-ribityllumazine synthase (EC 2.5.1.78). Genes: ribH (HQ945_05880, A0A849VKP1), ribH (HQ945_01605, A0A849VPJ7)
  (2S)-2-hydroxy-3-oxobutyl phosphate + 5-amino-6-(D-ribitylamino)uracil = 6,7-dimethyl-8-(1-D-ribityl)lumazine + phosphate + 2 H2O + H(+) [RHEA:26152]

Pathway: riboflavin biosynthesis (cofactor biosynthesis) in Phyllobacterium pellucidum.
